A KEGG organism pathway
Organism: Solenopsis invicta (red fire ant) (Eukaryotes > Animals > Insects > Hymenoptera)
Projected from a reference pathway through KEGG orthologs, so not all of it need apply to this organism.

[Interactions and regulation (reference wiring, genes placed by orthology)]
- Key: -> activation, -| inhibition, => induced expression, =| repressed expression, --- binding, -+- dissociation, ..> indirect effect, -/- lost interaction, ... state change.
- Ecr => Dronc; Eip74EF; br; Eip93F
- Eip93F => Dark; Dronc; 105193867 [CASP7] group (105193867 [CASP7], 105194248 [CASP7], 105198123 [CASP7], 105201885 [CASP7], 105206581 [CASP7], 105207826 [CASP7])
- br => Dronc; 105193867 [CASP7] group
- Eip74EF => 105193867 [CASP7] group
- Dark -> Dronc
- Dronc -> 105193867 [CASP7] group
- 105193867 [CASP7] group -| bic; 105195063 [LMNB]; eIF5; Parp1
- Dredd -> 105193867 [CASP7] group
- Egfr/105193398 [EGFR] -> Ras85D
- Ras85D -> Raf
- Raf -> rl
- Traf4 -> Ask1
- Ask1 -> bsk (indirect effect)
- bsk -> Jra; kay (phosphorylation)
- kay => 105200686 [DUSP10]
- 105200686 [DUSP10] -| bsk
- Jra => 105200686 [DUSP10]
- egr -> wgn
- wgn -> 105198280 [TRAF6]
- 105198280 [TRAF6] -> the complex of Tab2 + Tak1
- Tak1 -> 105195984 [MAP2K7] (phosphorylation)
- 105195984 [MAP2K7] -> bsk (phosphorylation)

[Genes]
- Ecr (105195230): ecdysone receptor isoform X1 [K14034]
- Dronc (105201811): caspase-1 isoform X2 [K20009; EC 3.4.22.-]
- Eip74EF (105194426): ecdysone-induced protein 74EF isoform X1 [K09428]
- br (105194137): broad-complex core protein isoforms 1/2/3/4/5 isoform X1 [K02174]
- Eip93F (105206711): mushroom body large-type Kenyon cell-specific protein 1 isoform X3 [K20015]
- 105193867: caspase-1 isoform X1 [K04397; EC 3.4.22.60]
- 105194248: caspase-1 [K04397; EC 3.4.22.60]
- 105198123: caspase-1 [K04397; EC 3.4.22.60]
- 105201885: caspase-1 [K04397; EC 3.4.22.60]
- 105206581: caspase-1 [K04397; EC 3.4.22.60]
- 105207826: caspase-1-like isoform X1 [K04397; EC 3.4.22.60]
- Dark (105193154): apoptotic protease-activating factor 1 isoform X1 [K02084]
- Drp1 (105199795): dynamin-1-like protein isoform X3 [K17065; EC 3.6.5.5]
- Marf (105202128): transmembrane GTPase Marf isoform X1 [K06030; EC 3.6.5.-]
- 105193719: cytochrome c [K08738]
- CytC (105199197): cytochrome c [K08738]
- Tspo (105207579): translocator protein isoform X1 [K05770]
- AIF (105207778): apoptosis-inducing factor 1, mitochondrial [K04727; EC 1.-.-.-]
- Miro (105208259): mitochondrial Rho GTPase isoform X1 [K07870; EC 3.6.5.-]
- Bruce (105205124): baculoviral IAP repeat-containing protein 6 isoform X3 [K10586; EC 2.3.2.23]
- crc (105196269): myb-like protein P isoform X1 [K04374]
- HtrA2 (105199767): serine protease HTRA2, mitochondrial isoform X1 [K08669; EC 3.4.21.108]
- Dredd (105205440): caspase-8 isoform X1 [K04398; EC 3.4.22.61]
- bic (105205324): transcription factor BTF3 homolog 4 isoform X2 [K01527]
- eIF5 (105195477): eukaryotic translation initiation factor 5 [K03262]
- 105195063: lamin Dm0 isoform X1 [K07611]
- Parp1 (105199649): poly [ADP-ribose] polymerase isoform X1 [K24070; EC 2.4.2.30]
- 105193398: LOW QUALITY PROTEIN: epidermal growth factor receptor [K04361; EC 2.7.10.1]
- Egfr (105207029): epidermal growth factor receptor [K04361; EC 2.7.10.1]
- Ras85D (105204609): GTPase HRas [K07827]
- Raf (105202082): serine/threonine-protein kinase A-Raf [K04365; EC 2.7.11.1]
- rl (105201951): mitogen-activated protein kinase 1 [K04371; EC 2.7.11.24]
- hpo (105195909): serine/threonine-protein kinase 3 isoform X1 [K04412]
- 105192941: scaffold protein salvador isoform X1 [K16686]
- wts (105202138): serine/threonine-protein kinase Warts [K08791; EC 2.7.11.1]
- Traf4 (105201954): TNF receptor-associated factor 4 [K09848]
- Ask1 (105200278): mitogen-activated protein kinase kinase kinase 15 isoform X2 [K04426; EC 2.7.11.25]
- egr (105199158): uncharacterized protein LOC105199158 isoform X1 [K16678]
- wgn (105198699): AF4/FMR2 family member lilli [K16679]
- 105198280: TNF receptor-associated factor 6-A isoform X1 [K03175; EC 2.3.2.27]
- Tak1 (105207936): mitogen-activated protein kinase kinase kinase 7 [K04427; EC 2.7.11.25]
- Tab2 (105196529): LOW QUALITY PROTEIN: TGF-beta-activated kinase 1 and MAP3K7-binding protein 2 [K04404]
- 105195984: serine/threonine-protein kinase dst3 isoform X1 [K04431; EC 2.7.12.2]
- bsk (105195964): stress-activated protein kinase JNK isoform X2 [K04440; EC 2.7.11.24]
- Jra (105200133): transcription factor AP-1 [K04448]
- kay (105197939): transcription factor kayak isoform X1 [K09031]
- 105200686: LOW QUALITY PROTEIN: uncharacterized protein LOC105200686 [K20216; EC 3.1.3.16, 3.1.3.48]
- tefu (105208138): serine-protein kinase ATM [K04728; EC 2.7.11.1]
- 105205280: serine/threonine-protein kinase ATR [K06640; EC 2.7.11.1]

Name of this pathway: Apoptosis - fly - Solenopsis invicta (red fire ant)
KEGG pathway soc04214
Class: Cellular Processes > Cell growth and death

Apoptosis, or programmed cell death, is a critical factor in homeostasis in all multicellular organisms, playing a crucial role in removing excess unwanted cells without stimulation of an immune response. Caspases are the central components of the apoptotic response. In Drosophila, Dark promotes activation of the initiator caspase Dronc. Drosophila inhibitor of apoptosis protein 1 (DIAP1) inhibits Dronc and the effector caspases Drice and Dcp-1. RHG family proteins such as Rpr, Hid, Grim, Sickle, and Jafrac-2 promote cell death, in part by disrupting DIAP1's ability to inhibit caspase activity. Proapoptotic proteins such as caspases and RHG proteins are regulated through multiple pathways. The Drosophila steroid hormone ecdysone mediates cell death by controling the up-regulation of a number of proapoptotic genes. Cytotoxic stress such as DNA damage can activate P53, which in turn induces the expression of RHG genes. Eiger can initiate cell death through an IAP-sensitive cell death pathway via JNK signaling. Hid, a member of the RHG family, is negatively regulated by the epidermal growth factor (EGF) receptor-dependent survival signaling and positively regulated by the tumor suppressors Hippo, Salvador, and Warts.
